A KEGG organism pathway
Organism: Caldicellulosiruptor bescii (Prokaryotes > Bacteria > other Bacillota > Caldicellulosiruptor)
Derived from the reference map by orthology, which does not show that the pathway is active here.

Genes:
- Athe_0804: DNA-directed RNA polymerase, beta subunit [K03043; EC 2.7.7.6]
- Athe_0805: DNA-directed RNA polymerase, beta' subunit [K03046; EC 2.7.7.6]
- Athe_1717: DNA-directed RNA polymerase, alpha subunit [K03040; EC 2.7.7.6]
- Athe_1036: DNA-directed RNA polymerase, omega subunit [K03060; EC 2.7.7.6]
- Athe_2127: conserved hypothetical protein [K03048]

The pathway described above: RNA polymerase - Caldicellulosiruptor bescii
KEGG pathway ate03020
Class: Genetic Information Processing > Transcription
